EMBL GEMs Mycoplasma fermentans M64: Pentose phosphate pathway
Organism: Mycoplasma fermentans M64
8 reactions and 6 genes.
The model file names no subsystems; reactions are grouped by the subsystem or pathway that their identifiers have in BiGG, VMH, KEGG or MetaCyc, so a group may be only a fragment of its pathway.

1. 2-dehydro-3-deoxy-phosphogluconate aldolase, EC 4.1.2.55
   2-Dehydro-3-deoxy-D-gluconate 6-phosphate -> Glyceraldehyde 3-phosphate + Pyruvate  (cytosol)
   Genes: WP_013354712.1

2. Transketolase, EC 2.2.1.1
   Alpha-D-Ribose 5-phosphate + D-Xylulose 5-phosphate <-> Glyceraldehyde 3-phosphate + Sedoheptulose 7-phosphate  (cytosol)
   Genes: WP_013355008.1

3. Transketolase, EC 2.2.1.1
   D-Erythrose 4-phosphate + D-Xylulose 5-phosphate <-> D-Fructose 6-phosphate + Glyceraldehyde 3-phosphate  (cytosol)
   Genes: WP_013355008.1

4. Phosphofructokinase (s7p), EC 2.7.1.11
   ATP + Sedoheptulose 7-phosphate -> ADP + H+ + Sedoheptulose 1,7-bisphosphate  (cytosol)
   Genes: WP_013526886.1

5. Sedoheptulose 1,7-bisphosphate D-glyceraldehyde-3-phosphate-lyase, EC 4.1.2.13
   Sedoheptulose 1,7-bisphosphate <-> Dihydroxyacetone phosphate + D-Erythrose 4-phosphate  (cytosol)

6. Glucose 6 phosphate isomerase, EC 5.3.1.9
   D-Glucose 6-phosphate <-> Beta D glucose 6 phosphate  (cytosol)
   Genes: WP_013354598.1

7. Ribose-5-phosphate isomerase, EC 5.3.1.6
   Alpha-D-Ribose 5-phosphate <-> D-Ribulose 5-phosphate  (cytosol)
   Genes: WP_013354346.1

8. Ribulose 5-phosphate 3-epimerase, EC 5.1.3.1
   D-Ribulose 5-phosphate <-> D-Xylulose 5-phosphate  (cytosol)
   Genes: WP_013527126.1